A KEGG organism pathway
Organism: Pteropus alecto (black flying fox) (Eukaryotes > Animals > Mammals > Chiroptera)
The steps and any description are KEGG's general ones. This genome's genes are matched to them by orthology.

Interactions and regulation (reference wiring, genes placed by orthology)
* Key: -> activation, -| inhibition, => induced expression, =| repressed expression, --- binding, -+- dissociation, ..> indirect effect, -/- lost interaction, ... state change.
* Tetrahydrobiopterin is linked to NOS3 (relation type not given)
* NOS3 -> Nitric oxide
* Heparan sulfate/Chondroitin sulfate/Hyaluronate --- GPC1 group (GPC1, SDC1, SDC2, SDC4)
* GPC1 group -> the complex of NOS3 + CAV1/CAV2/CAV3 + CALM2 group (CALM2, CALM3, CALM1, CALML6, CALML4, 102891673 [CALM], 102881744 [CALM]) + HSP90AA1/HSP90AB1/HSP90B1 (indirect effect)
* Calcium cation -> NOS3 (indirect effect)
* KEAP1 -+- NFE2L2
* NFE2L2 => HMOX1; MGST2 group (MGST2, GSTO2, GSTO1, MGST1, MGST3, GSTA4, GSTM4, 102897012 [GST], 102883042 [GST], 102883292 [GST], 102894088 [GST], 102891589 [GST], 107195441 [GST], 102882795 [GST], 102889068 [GSTP], 102896271 [GSTP]); NQO1; SQSTM1; TXN/TXN2/102882423 [TXN]; NOS3; NPPC; ASS1; THBD; PLAT
* PECAM1 -> PIK3CA group (PIK3CA, PIK3CB, PIK3CD, PIK3R1, PIK3R2, 102891637 [PIK3R1_2_3]) (indirect effect)
* PIK3CA group -> AKT1/AKT3/AKT2; ITGA2B/ITGAV/ITGB3 (indirect effect)
* AKT1/AKT3/AKT2 -> NOS3 (phosphorylation)
* ITGA2B/ITGAV/ITGB3 -> SRC
* SRC -> PTK2 (phosphorylation)
* PTK2 -> AKT1/AKT3/AKT2 (indirect effect)
* PTK2 -> ARHGEF2
* ARHGEF2 -> RHOA
* RHOA -> ACTG1/ACTB
* the complex of CDH5 + KDR + CTNNB1 -> PRKAA2/PRKAA1; PIK3CA group (indirect effect)
* MAP2K5 -> MAPK7 (phosphorylation)
* MAPK7 -> NFE2L2 (phosphorylation)
* MEF2A/MEF2C => KLF2
* KLF2 => HMOX1; MGST2 group; NQO1; SQSTM1; TXN/TXN2/102882423 [TXN]; NOS3; NPPC; ASS1; THBD; PLAT
* KLF2 --- NFKB1/RELA
* NFKB1/RELA => MMP2/MMP9; 102893228 [CTSL]/102882918 [CTSL]; 102883786 [CCL2]; VCAM1; ICAM1; SELE; TNF; IL1A/IL1B; IFNG; PDGFA/PDGFB; EDN1; VEGFA
* NFE2L2 -> DUSP1 (indirect effect)
* DUSP1 -| MAPK10/MAPK9/MAPK8; MAPK14 group (MAPK14, MAPK11, MAPK12, MAPK13) (phosphorylation)
* MAPK14 group -> FOS/JUN (phosphorylation)
* FOS/JUN => MMP2/MMP9; 102893228 [CTSL]/102882918 [CTSL]; 102883786 [CCL2]; VCAM1; ICAM1; SELE; TNF; IL1A/IL1B; IFNG; PDGFA/PDGFB; EDN1; VEGFA
* MAPK10/MAPK9/MAPK8 -> FOS/JUN (phosphorylation)
* the complex of CDH5 + PECAM1 + KDR -> ITGAV/ITGB3 (indirect effect)
* ITGAV/ITGB3 -> NFKB1/RELA (indirect effect)
* TNFRSF1A -> MAP3K7; MAP3K5 (indirect effect)
* MAP3K7 -> IKBKG/CHUK/IKBKB (phosphorylation)
* IKBKG/CHUK/IKBKB -> NFKB1/RELA (indirect effect)
* MAP3K5 -> MAP2K4/MAP2K7; MAP2K4/MAP2K6 (phosphorylation)
* MAP2K4/MAP2K6 -> MAPK14 group (phosphorylation)
* MAP2K4/MAP2K7 -> MAPK10/MAPK9/MAPK8 (phosphorylation)
* IL1R1/IL1R2 -> MAP3K7; MAP3K5 (indirect effect)
* TP53 --- SUMO3/SUMO2/SUMO1
* BMP4 -> BMPR2 group (BMPR2, ACVR2A, ACVR2B, ACVR1, BMPR1A, BMPR1B)
* BMPR2 group -> the complex of NOX1 + 102885155 [CYBA] + NCF1 + NCF2 + RAC1/RAC2/RAC3 (indirect effect)
* the complex of NOX1 + 102885155 [CYBA] + NCF1 + NCF2 + RAC1/RAC2/RAC3 -> Superoxide (indirect effect)
* Peroxynitrite -> PRKCZ (indirect effect)
* PRKCZ -| MAPK7 (phosphorylation)
* PRKCZ --- PIAS4
* the complex of PIAS4 + PRKCZ -> the complex of TP53 + SUMO3/SUMO2/SUMO1
* TP53 -| BCL2 (indirect effect)

Genes
* HSP90AA1 (102879632): heat shock protein HSP 90-alpha [K04079]
* HSP90AB1 (102887985): heat shock protein HSP 90-beta [K04079]
* HSP90B1 (102889156): endoplasmin [K09487]
* NOS3 (102879945): nitric oxide synthase, endothelial isoform X1 [K13242; EC 1.14.13.39]
* CAV1 (102886570): caveolin-1 isoform X1 [K06278]
* CAV2 (102887161): caveolin-2 [K12958]
* CAV3 (102879431): caveolin-3 [K12959]
* CALM2 (102894226): calmodulin-2 isoform X1 [K02183]
* CALM3 (102897273): calmodulin-3 [K02183]
* CALM1 (102886058): calmodulin-1 [K02183]
* CALML6 (102884196): calmodulin-like protein 6 [K02183]
* 102891673: calmodulin-like [K02183]
* CALML4 (102893109): LOW QUALITY PROTEIN: calmodulin-like protein 4 [K02183]
* 102881744: calmodulin-like [K02183]
* GPC1 (102884911): LOW QUALITY PROTEIN: glypican-1 [K08107]
* SDC1 (102879325): syndecan-1 [K06257]
* SDC2 (102898100): syndecan-2 [K16336]
* SDC4 (102882587): syndecan-4 [K16338]
* TRPV4 (102885612): transient receptor potential cation channel subfamily V member 4 [K04973]
* KEAP1 (102894870): kelch-like ECH-associated protein 1 [K10456]
* NFE2L2 (102892042): nuclear factor erythroid 2-related factor 2 isoform X1 [K05638]
* HMOX1 (102880347): LOW QUALITY PROTEIN: heme oxygenase 1 [K00510; EC 1.14.14.18]
* MGST2 (102885225): microsomal glutathione S-transferase 2 [K00799; EC 2.5.1.18]
* GSTO2 (102886852): glutathione S-transferase omega-2 [K00799; EC 2.5.1.18]
* GSTO1 (102887110): glutathione S-transferase omega-1 [K00799; EC 2.5.1.18]
* MGST1 (102887332): microsomal glutathione S-transferase 1 [K00799; EC 2.5.1.18]
* MGST3 (102891202): microsomal glutathione S-transferase 3 [K00799; EC 2.5.1.18]
* GSTA4 (102891351): glutathione S-transferase A4 [K00799; EC 2.5.1.18]
* 102897012: glutathione S-transferase A3-like [K00799; EC 2.5.1.18]
* 102883042: glutathione S-transferase theta-1 [K00799; EC 2.5.1.18]
* 102883292: glutathione S-transferase theta-3 [K00799; EC 2.5.1.18]
* GSTM4 (102893685): glutathione S-transferase Mu 4 isoform X3 [K00799; EC 2.5.1.18]
* 102894088: glutathione S-transferase Mu 5 [K00799; EC 2.5.1.18]
* 102891589: glutathione S-transferase A4 [K00799; EC 2.5.1.18]
* 107195441: glutathione S-transferase theta-1 [K00799; EC 2.5.1.18]
* 102882795: glutathione S-transferase theta-4 [K00799; EC 2.5.1.18]
* 102889068: glutathione S-transferase P isoform X2 [K23790; EC 2.5.1.18]
* 102896271: glutathione S-transferase P [K23790; EC 2.5.1.18]
* NQO1 (102889138): NAD(P)H dehydrogenase [quinone] 1 [K00355; EC 1.6.5.2]
* SQSTM1 (102891735): LOW QUALITY PROTEIN: sequestosome-1 [K14381]
* TXN (102890708): thioredoxin [K03671]
* TXN2 (102898935): thioredoxin, mitochondrial [K03671]
* 102882423: thioredoxin-like isoform X1 [K03671]
* NPPC (102885228): C-type natriuretic peptide [K12336]
* ASS1 (102895020): argininosuccinate synthase [K01940; EC 6.3.4.5]
* THBD (102892208): thrombomodulin [K03907]
* PLAT (102893511): tissue-type plasminogen activator [K01343; EC 3.4.21.68]
* CDH5 (102889723): cadherin-5 [K06533]
* KDR (102896638): vascular endothelial growth factor receptor 2 [K05098; EC 2.7.10.1]
* CTNNB1 (102880017): LOW QUALITY PROTEIN: catenin beta-1 [K02105]
* PRKAA2 (102884524): 5'-AMP-activated protein kinase catalytic subunit alpha-2 [K07198; EC 2.7.11.31]
* PRKAA1 (102886520): 5'-AMP-activated protein kinase catalytic subunit alpha-1 isoform X1 [K07198; EC 2.7.11.31]
* PECAM1 (102896436): platelet endothelial cell adhesion molecule isoform X1 [K06471]
* PIK3CA (102889227): phosphatidylinositol 4,5-bisphosphate 3-kinase catalytic subunit alpha isoform [K00922; EC 2.7.1.153]
* PIK3CB (102880320): phosphatidylinositol 4,5-bisphosphate 3-kinase catalytic subunit beta isoform [K00922; EC 2.7.1.153]
* PIK3CD (102889576): LOW QUALITY PROTEIN: phosphatidylinositol 4,5-bisphosphate 3-kinase catalytic subunit delta isoform [K00922; EC 2.7.1.153]
* PIK3R1 (102879163): phosphatidylinositol 3-kinase regulatory subunit alpha isoform X1 [K02649]
* 102891637: phosphoinositide-3-kinase regulatory subunit alpha/beta/delta [K02649]
* PIK3R2 (102879453): phosphatidylinositol 3-kinase regulatory subunit beta [K02649]
* AKT1 (102885144): RAC-alpha serine/threonine-protein kinase isoform X1 [K04456; EC 2.7.11.1]
* AKT3 (102879337): RAC-gamma serine/threonine-protein kinase isoform X1 [K04456; EC 2.7.11.1]
* AKT2 (102898305): LOW QUALITY PROTEIN: RAC-beta serine/threonine-protein kinase [K04456; EC 2.7.11.1]
* MAP2K5 (102894177): dual specificity mitogen-activated protein kinase kinase 5 isoform X1 [K04463; EC 2.7.12.2]
* MAPK7 (102897014): mitogen-activated protein kinase 7 isoform X2 [K04464; EC 2.7.11.24]
* MEF2A (102886702): myocyte-specific enhancer factor 2A isoform X1 [K09260]
* MEF2C (102883825): myocyte-specific enhancer factor 2C isoform X1 [K04454]
* KLF2 (107195402): Krueppel-like factor 2 [K17845]
* ITGA2B (102883900): integrin alpha-IIb [K06476]
* ITGAV (102895440): integrin alpha-V [K06487]
* ITGB3 (102881894): integrin beta-3 [K06493]
* SRC (102891249): proto-oncogene tyrosine-protein kinase Src [K05704; EC 2.7.10.2]
* PTK2 (102898998): focal adhesion kinase 1 [K05725; EC 2.7.10.2]
* ARHGEF2 (102896899): LOW QUALITY PROTEIN: rho guanine nucleotide exchange factor 2 [K12791]
* RHOA (102891515): transforming protein RhoA [K04513]
* ACTG1 (102884158): actin, cytoplasmic 2 [K05692]
* ACTB (102884469): actin, cytoplasmic 1 [K05692]
* DUSP1 (102894546): LOW QUALITY PROTEIN: dual specificity protein phosphatase 1 [K21278; EC 3.1.3.16, 3.1.3.48]
* TNFRSF1A (102885752): tumor necrosis factor receptor superfamily member 1A [K03158]
* IL1R1 (102884439): interleukin-1 receptor type 1 isoform X1 [K04386]
* IL1R2 (102884188): interleukin-1 receptor type 2 [K04387]
* MAP3K7 (102882452): mitogen-activated protein kinase kinase kinase 7 isoform X1 [K04427; EC 2.7.11.25]
* IKBKG (102880203): NF-kappa-B essential modulator isoform X1 [K07210]
* CHUK (102879469): inhibitor of nuclear factor kappa-B kinase subunit alpha [K04467; EC 2.7.11.10]
* IKBKB (102893261): inhibitor of nuclear factor kappa-B kinase subunit beta isoform X1 [K07209; EC 2.7.11.10]
* NFKB1 (102880692): nuclear factor NF-kappa-B p105 subunit isoform X1 [K02580]
* RELA (102878395): transcription factor p65 [K04735]
* MAP3K5 (102888994): mitogen-activated protein kinase kinase kinase 5 [K04426; EC 2.7.11.25]
* MAP2K4 (102894945): dual specificity mitogen-activated protein kinase kinase 4 isoform X3 [K04430; EC 2.7.12.2]
* MAP2K7 (102892533): dual specificity mitogen-activated protein kinase kinase 7 [K04431; EC 2.7.12.2]
* MAPK10 (102885064): mitogen-activated protein kinase 10 isoform X5 [K04440; EC 2.7.11.24]
* MAPK9 (102890689): mitogen-activated protein kinase 9 isoform X1 [K04440; EC 2.7.11.24]
* MAPK8 (102892777): mitogen-activated protein kinase 8 isoform X1 [K04440; EC 2.7.11.24]
* MAP2K6 (102888822): dual specificity mitogen-activated protein kinase kinase 6 [K04433; EC 2.7.12.2]
* MAPK14 (102895900): mitogen-activated protein kinase 14 isoform X1 [K04441; EC 2.7.11.24]
* MAPK11 (102888602): mitogen-activated protein kinase 11 isoform X1 [K04441; EC 2.7.11.24]
* MAPK12 (102888845): mitogen-activated protein kinase 12 isoform X1 [K04441; EC 2.7.11.24]
* MAPK13 (102877720): mitogen-activated protein kinase 13 [K04441; EC 2.7.11.24]
* FOS (102891428): proto-oncogene c-Fos [K04379]
* JUN (102896121): transcription factor AP-1 [K04448]
* MMP2 (102883808): 72 kDa type IV collagenase [K01398; EC 3.4.24.24]
* MMP9 (102889517): matrix metalloproteinase-9 [K01403; EC 3.4.24.35]
* 102893228: cathepsin L1 [K01365; EC 3.4.22.15]
* 102882918: cathepsin L1 [K01365; EC 3.4.22.15]
* 102883786: C-C motif chemokine 2 [K14624]
* VCAM1 (102883248): vascular cell adhesion protein 1 [K06527]
* ICAM1 (102897326): intercellular adhesion molecule 1 [K06490]
* SELE (102887233): E-selectin [K06494]
* TNF (102887632): tumor necrosis factor [K03156]
* IL1A (102892998): interleukin-1 alpha [K04383]
* IL1B (102893238): interleukin-1 beta [K04519]
* IFNG (102882436): interferon gamma precursor [K04687]
* PDGFA (102893670): platelet-derived growth factor subunit A [K04359]
* PDGFB (102897699): platelet-derived growth factor subunit B isoform X1 [K17386]
* EDN1 (102895320): endothelin-1 [K16366]
* VEGFA (102890394): vascular endothelial growth factor A isoform X2 [K05448]
* BMP4 (102881920): bone morphogenetic protein 4 isoform X1 [K04662]
* BMPR2 (102882003): bone morphogenetic protein receptor type-2 [K04671; EC 2.7.11.30]
* ACVR2A (102891559): activin receptor type-2A isoform X1 [K04670; EC 2.7.11.30]
* ACVR2B (102894735): activin receptor type-2B [K13596; EC 2.7.11.30]
* ACVR1 (102880880): activin receptor type-1 isoform X1 [K04675; EC 2.7.11.30]
* BMPR1A (102886920): bone morphogenetic protein receptor type-1A [K04673; EC 2.7.11.30]
* BMPR1B (102896177): bone morphogenetic protein receptor type-1B isoform X2 [K13578; EC 2.7.11.30]
* NOX1 (102880187): NADPH oxidase 1 [K08008]
* 102885155: cytochrome b-245 light chain [K08009]
* NCF1 (102886343): neutrophil cytosol factor 1 [K08011]
* NCF2 (102890554): neutrophil cytosol factor 2 [K08010]
* RAC1 (102897644): ras-related C3 botulinum toxin substrate 1 isoform X1 [K04392]
* RAC2 (102885507): ras-related C3 botulinum toxin substrate 2 [K07860]
* RAC3 (102887421): ras-related C3 botulinum toxin substrate 3 [K07861]
* PRKCZ (102892135): protein kinase C zeta type [K18952; EC 2.7.11.13]
* PIAS4 (102893203): E3 SUMO-protein ligase PIAS4 [K16065; EC 2.3.2.27]
* TP53 (102889604): cellular tumor antigen p53 [K04451]
* SUMO3 (102879873): small ubiquitin-related modifier 3 [K12160]
* SUMO2 (102880854): small ubiquitin-related modifier 2 [K12160]
* SUMO1 (102881065): small ubiquitin-related modifier 1 isoform X1 [K12160]
* BCL2 (102896443): apoptosis regulator Bcl-2 [K02161]

Compounds on the reference map, across all species
Calcium cation; Tetrahydrobiopterin; Hyaluronate; Nitric oxide; Chondroitin sulfate; Superoxide; Heparan sulfate; Peroxynitrite

This pathway is Fluid shear stress and atherosclerosis - Pteropus alecto (black flying fox).
KEGG pathway pale05418
Class: Human Diseases > Cardiovascular disease

Shear stress represents the frictional force that the flow of blood exerts at the endothelial surface of the vessel wall and plays a central role in vascular biology and contributes to the progress of atherosclerosis. Sustained laminar flow with high shear stress upregulates expressions of endothelial cell (EC) genes and proteins that are protective against atherosclerosis. The key shear stress-induced transcription factors that govern the expression of these genes are Kruppel-like factor 2 (KLF2) and nuclear factor erythroid 2-like 2 (Nrf2). On the other hand, disturbed flow with associated reciprocating, low shear stress generally upregulates the EC genes and proteins that promote oxidative and inflammatory states in the artery wall, resulting in atherogenesis. Important transcriptional events that reflect this condition of ECs in disturbed flow include the activation of activator protein 1 (AP-1) and nuclear factor kappaB (NF-kappaB).

Related pathways
* MAPK signaling pathway; NF-kappa B signaling pathway; PI3K-Akt signaling pathway; Apoptosis; Vascular smooth muscle contraction; Focal adhesion; Cell adhesion molecules; Leukocyte transendothelial migration
